AMP biosynthesis via de novo pathway in Citrus sinensis

Class: Purine metabolism. Proteins placed by automatic annotation (unreviewed entries).

Sub-pathway: AMP from IMP
Step 1 of 2: adenylosuccinate synthase (EC 6.3.4.4). Genes: PURA (CISIN_1g011288mg, A0A067DQX0), CISIN_1g045536mg (A0A067EC23)
  IMP + L-aspartate + GTP = N(6)-(1,2-dicarboxyethyl)-AMP + GDP + phosphate + 2 H(+) [RHEA:15753]
Step 2 of 2: adenylosuccinate lyase (EC 4.3.2.2). Genes: CISIN_1g009005mg (A0A067FNX6)
  N(6)-(1,2-dicarboxyethyl)-AMP = fumarate + AMP [RHEA:16853]
  (2S)-2-[5-amino-1-(5-phospho-beta-D-ribosyl)imidazole-4-carboxamido]succinate = 5-amino-1-(5-phospho-beta-D-ribosyl)imidazole-4-carboxamide + fumarate [RHEA:23920]
